MapMan bin: Cell wall organisation > lignin > monolignol conjugation and polymerization
Species: Brassica napus
Database: MapMan bin assignment (PLAZA 5.0)
Identifier: 21.6.2
Parent bin: Cell wall organisation > lignin
Child terms with annotated genes: Cell wall organisation > lignin > monolignol conjugation and polymerization > lignin laccase (16); Cell wall organisation > lignin > monolignol conjugation and polymerization > lignin peroxidase (14)

Cell wall organisation > lignin > monolignol conjugation and polymerization > lignin laccase (16):
- C02p00270
- A05p16130
- A04p29190
- A02p06650
- C02p11940
- A03p11370
- A10p17210
- C09p51080
- A05p07960
- C09p52530
- C04p66400
- C05p56790
- A05p38030
- C03p13120
- C04p09610
- A10p15370

Cell wall organisation > lignin > monolignol conjugation and polymerization > lignin peroxidase (14):
- A01p02410
- A03p64240
- A07p02540
- A07p17640
- A09p10070
- A09p44100
- C01p02620
- C06p01130
- C07p04760
- C07p04790
- C07p25610
- C07p61700
- C08p26240
- C09p11930
